Mdm2
Organism: Mus musculus (translated from human by orthology)
Modification: ubiquitination
Protein name: E3 ubiquitin-protein ligase Mdm2

Substrates and sites (the sources may list a subunit or partner of the modifying enzyme):
1. Grk2: Lys19 [HPRD; PMID 17006543]; Lys21 [HPRD; PMID 17006543]; Lys30 [HPRD; PMID 17006543]; Lys31 [HPRD; PMID 17006543]
2. Hdac1: Lys74 [SIGNOR; PMID 26832969]
3. Nub1: Lys160 [SIGNOR; PMID 28099510]
4. Tp53: Lys370 [HPRD; PMID 11094089, 17110336]